MapMan bin: Protein modification > phosphorylation > CMGC protein kinase superfamily > CK-II protein kinase heterodimer > regulatory subunit beta
Species: Digitaria exilis
Database: MapMan bin assignment (PLAZA 5.0)
Identifier: 18.4.3.9.2
Parent bin: Protein modification > phosphorylation > CMGC protein kinase superfamily > CK-II protein kinase heterodimer

Genes assigned to this bin (6):
- Dexi2A01G0027420
- Dexi2B01G0026020
- Dexi7A01G0014200
- Dexi7B01G0015070
- Dexi9A01G0028640
- Dexi9B01G0027530
